Biotin metabolism - Clostridioides difficile 630
KEGG pathway pdc00780
Organism: Clostridioides difficile 630 (Prokaryotes > Bacteria > Clostridia > Clostridioides)
Genes are placed on KEGG's reference pathway by orthology. The organism may not use every step.
Class: Metabolism > Metabolism of cofactors and vitamins

Pimeloyl-ACP biosynthesis, BioC-BioH pathway, malonyl-ACP => pimeloyl-ACP (module M00572, partly present)
1) Malonyl-[acyl-carrier protein] => Malonyl-[acp] methyl ester. Reaction R09543. No gene is listed for this step.
2) Malonyl-[acp] methyl ester => 3-Ketoglutaryl-[acp] methyl ester. Malonyl-[acp] methyl ester + Malonyl-[acyl-carrier protein] <=> 3-Ketoglutaryl-[acp] methyl ester + CO2 + Acyl-carrier protein (R10115, EC 2.3.1.179). Catalysed by 3-oxoacyl-[acyl-carrier-protein] synthase II: fabF (CDIF630_01333).
3) 3-Ketoglutaryl-[acp] methyl ester => 3-Hydroxyglutaryl-[acp] methyl ester. 3-Ketoglutaryl-[acp] methyl ester + NADPH + H+ <=> 3-Hydroxyglutaryl-[acp] methyl ester + NADP+ (R10116, EC 1.1.1.100). Catalysed by 3-oxoacyl-[acyl-carrier protein] reductase: fabG1 (CDIF630_01331), fabG2 (CDIF630_02830).
4) 3-Hydroxyglutaryl-[acp] methyl ester => Enoylglutaryl-[acp] methyl ester. 3-Hydroxyglutaryl-[acp] methyl ester <=> Enoylglutaryl-[acp] methyl ester + H2O (R10117, EC 4.2.1.59). Catalysed by 3-hydroxyacyl-[acyl-carrier-protein] dehydratase: fabZ (CDIF630_00244).
5) Enoylglutaryl-[acp] methyl ester => Glutaryl-[acp] methyl ester. Reaction R10118. No gene is listed for this step.
6) Glutaryl-[acp] methyl ester => 3-Ketopimeloyl-[acp] methyl ester. Glutaryl-[acp] methyl ester + Malonyl-[acyl-carrier protein] <=> 3-Ketopimeloyl-[acp] methyl ester + CO2 + Acyl-carrier protein (R10119, EC 2.3.1.179). Catalysed by 3-oxoacyl-[acyl-carrier-protein] synthase II: fabF.
7) 3-Ketopimeloyl-[acp] methyl ester => 3-Hydroxypimeloyl-[acp] methyl ester. 3-Ketopimeloyl-[acp] methyl ester + NADPH + H+ <=> 3-Hydroxypimeloyl-[acp] methyl ester + NADP+ (R10120, EC 1.1.1.100). Catalysed by 3-oxoacyl-[acyl-carrier protein] reductase: fabG1, fabG2.
8) 3-Hydroxypimeloyl-[acp] methyl ester => Enoylpimeloyl-[acp] methyl ester. 3-Hydroxypimeloyl-[acp] methyl ester <=> Enoylpimeloyl-[acp] methyl ester + H2O (R10121, EC 4.2.1.59). Catalysed by 3-hydroxyacyl-[acyl-carrier-protein] dehydratase: fabZ.
9) Enoylpimeloyl-[acp] methyl ester => Pimeloyl-[acyl-carrier protein] methyl ester. Reaction R10122. No gene is listed for this step.
10) Pimeloyl-[acyl-carrier protein] methyl ester => Pimeloyl-[acyl-carrier protein]. Reaction R09725. No gene is listed for this step.

Further reactions
* Dethiobiotin => Biotin. Dethiobiotin + Sulfur donor + 2 S-Adenosyl-L-methionine + 2 e- + 2 H+ <=> Biotin + 2 L-Methionine + 2 5'-Deoxyadenosine (R01078, EC 2.8.1.6). Catalysed by biotin synthase: bioB1 (CDIF630_00422), bioB2 (CDIF630_02386).
* Biotin => Biotinyl-5'-AMP. ATP + Biotin <=> Diphosphate + Biotinyl-5'-AMP (R01074, EC 6.3.4.15). Catalysed by BirA family transcriptional regulator, biotin operon repressor / biotin---[acetyl-CoA-carboxylase] ligase: birA (CDIF630_03878).
* Biotinyl-5'-AMP => Holo-[carboxylase]. Biotinyl-5'-AMP + Apo-[carboxylase] <=> AMP + Holo-[carboxylase] (R05145, EC 6.3.4.15). Catalysed by BirA family transcriptional regulator, biotin operon repressor / biotin---[acetyl-CoA-carboxylase] ligase: birA.
